Organism: Neiella marina. Proteins placed by automatic annotation (unreviewed entries).

Sub-pathway: sulfite from sulfate
Step 1 of 3: sulfate adenylyltransferase (EC 2.7.7.4). Genes: cysD (GCM10011369_20580, A0A8J2XP56), cysN (GCM10011369_20590, A0A8J2XPA3)
  sulfate + ATP + H(+) = adenosine 5'-phosphosulfate + diphosphate [RHEA:18133]
Step 2 of 3: adenylyl-sulfate kinase (EC 2.7.1.25). Genes: cysC (GCM10011369_20610, A0A8J2U5I2)
  adenosine 5'-phosphosulfate + ATP = 3'-phosphoadenylyl sulfate + ADP + H(+) [RHEA:24152]
Step 3 of 3: phosphoadenylyl-sulfate reductase (thioredoxin) (EC 1.8.4.8). Genes: cysH (GCM10011369_22970, A0A8J2U5Q1)
  [thioredoxin]-disulfide + sulfite + adenosine 3',5'-bisphosphate + 2 H(+) = [thioredoxin]-dithiol + 3'-phosphoadenylyl sulfate [RHEA:11724]

Sub-pathway: hydrogen sulfide from sulfite (NADPH route)
Step 1 of 1: assimilatory sulfite reductase (NADPH) (EC 1.8.1.2). Genes: cysI (GCM10011369_22980, A0A8J2XPD8), cysJ (GCM10011369_22990, A0A8J2XPI6)
  hydrogen sulfide + 3 NADP(+) + 3 H2O = sulfite + 3 NADPH + 4 H(+) [RHEA:13801]

Pathway: hydrogen sulfide biosynthesis (sulfur metabolism) in Neiella marina.
